Pathway: Fatty acid biosynthesis - Geovibrio thiophilus
KEGG pathway gtl00061
Organism: Geovibrio thiophilus (Prokaryotes > Bacteria > Deferribacterota > Geovibrio)
Genes are placed on KEGG's reference pathway by orthology. The organism may not use every step.
Class: Metabolism > Lipid metabolism

[Fatty acid biosynthesis, elongation (module M00083, complete in this genome)]
1. Acetyl-[acyl-carrier protein] + Malonyl-[acyl-carrier protein] => Acetoacetyl-[acp]. Acetyl-[acyl-carrier protein] + Malonyl-[acyl-carrier protein] <=> Acetoacetyl-[acp] + CO2 + Acyl-carrier protein (R04355, EC 2.3.1.179). Catalysed by 3-oxoacyl-[acyl-carrier-protein] synthase II: fabF (EP073_00375), fabF (EP073_07670).
2. Acetoacetyl-[acp] <=> (3R)-3-Hydroxybutanoyl-[acyl-carrier protein]. (3R)-3-Hydroxybutanoyl-[acyl-carrier protein] + NADP+ <=> Acetoacetyl-[acp] + NADPH + H+ (R04533, EC 1.1.1.100). Catalysed by 3-oxoacyl-[acyl-carrier protein] reductase: fabG (EP073_00365).
3. (3R)-3-Hydroxybutanoyl-[acyl-carrier protein] <=> But-2-enoyl-[acyl-carrier protein]. (3R)-3-Hydroxybutanoyl-[acyl-carrier protein] <=> But-2-enoyl-[acyl-carrier protein] + H2O (R04428, EC 4.2.1.59). Catalysed by 3-hydroxyacyl-[acyl-carrier-protein] dehydratase: fabZ (EP073_11650).
4. But-2-enoyl-[acyl-carrier protein] <=> Butyryl-[acp]. Butyryl-[acp] + NAD+ <=> But-2-enoyl-[acyl-carrier protein] + NADH + H+ (R04429, EC 1.3.1.9). Catalysed by enoyl-[acyl-carrier protein] reductase I: EP073_02705. Alternatively: Butyryl-[acp] + NADP+ <=> But-2-enoyl-[acyl-carrier protein] + NADPH + H+ (R04430, EC 1.3.1.10). Catalysed by enoyl-[acyl-carrier protein] reductase I: EP073_02705.
5. Butyryl-[acp] + Malonyl-[acyl-carrier protein] => 3-Oxohexanoyl-[acp]. Butyryl-[acp] + Malonyl-[acyl-carrier protein] <=> 3-Oxohexanoyl-[acp] + CO2 + Acyl-carrier protein (R04952, EC 2.3.1.179). Catalysed by 3-oxoacyl-[acyl-carrier-protein] synthase II: fabF.
6. 3-Oxohexanoyl-[acp] <=> (3R)-3-Hydroxyhexanoyl-[acyl-carrier protein]. (3R)-3-Hydroxyhexanoyl-[acyl-carrier protein] + NADP+ <=> 3-Oxohexanoyl-[acp] + NADPH + H+ (R04953, EC 1.1.1.100). Catalysed by 3-oxoacyl-[acyl-carrier protein] reductase: fabG.
7. (3R)-3-Hydroxyhexanoyl-[acyl-carrier protein] <=> trans-Hex-2-enoyl-[acp]. (3R)-3-Hydroxyhexanoyl-[acyl-carrier protein] <=> trans-Hex-2-enoyl-[acp] + H2O (R04954, EC 4.2.1.59). Catalysed by 3-hydroxyacyl-[acyl-carrier-protein] dehydratase: fabZ.
8. trans-Hex-2-enoyl-[acp] <=> Hexanoyl-[acp]. Hexanoyl-[acp] + NAD+ <=> trans-Hex-2-enoyl-[acp] + NADH + H+ (R04955, EC 1.3.1.9). Catalysed by enoyl-[acyl-carrier protein] reductase I: EP073_02705. Alternatively: Hexanoyl-[acp] + NADP+ <=> trans-Hex-2-enoyl-[acp] + NADPH + H+ (R04956, EC 1.3.1.10). Catalysed by enoyl-[acyl-carrier protein] reductase I: EP073_02705.
9. Hexanoyl-[acp] + Malonyl-[acyl-carrier protein] => 3-Oxooctanoyl-[acp]. Hexanoyl-[acp] + Malonyl-[acyl-carrier protein] <=> 3-Oxooctanoyl-[acp] + CO2 + Acyl-carrier protein (R04957, EC 2.3.1.179). Catalysed by 3-oxoacyl-[acyl-carrier-protein] synthase II: fabF.
10. 3-Oxooctanoyl-[acp] <=> (3R)-3-Hydroxyoctanoyl-[acyl-carrier protein]. (3R)-3-Hydroxyoctanoyl-[acyl-carrier protein] + NADP+ <=> 3-Oxooctanoyl-[acp] + NADPH + H+ (R04536, EC 1.1.1.100). Catalysed by 3-oxoacyl-[acyl-carrier protein] reductase: fabG.
11. (3R)-3-Hydroxyoctanoyl-[acyl-carrier protein] <=> trans-Oct-2-enoyl-[acp]. (3R)-3-Hydroxyoctanoyl-[acyl-carrier protein] <=> trans-Oct-2-enoyl-[acp] + H2O (R04537, EC 4.2.1.59). Catalysed by 3-hydroxyacyl-[acyl-carrier-protein] dehydratase: fabZ.
12. trans-Oct-2-enoyl-[acp] <=> Octanoyl-[acp]. Octanoyl-[acp] + NAD+ <=> trans-Oct-2-enoyl-[acp] + NADH + H+ (R04958, EC 1.3.1.9). Catalysed by enoyl-[acyl-carrier protein] reductase I: EP073_02705. Alternatively: Octanoyl-[acp] + NADP+ <=> trans-Oct-2-enoyl-[acp] + NADPH + H+ (R04959, EC 1.3.1.10). Catalysed by enoyl-[acyl-carrier protein] reductase I: EP073_02705.
13. Octanoyl-[acp] + Malonyl-[acyl-carrier protein] => 3-Oxodecanoyl-[acp]. Octanoyl-[acp] + Malonyl-[acyl-carrier protein] <=> 3-Oxodecanoyl-[acp] + CO2 + Acyl-carrier protein (R04960, EC 2.3.1.179). Catalysed by 3-oxoacyl-[acyl-carrier-protein] synthase II: fabF.
14. 3-Oxodecanoyl-[acp] <=> (3R)-3-Hydroxydecanoyl-[acyl-carrier protein]. (3R)-3-Hydroxydecanoyl-[acyl-carrier protein] + NADP+ <=> 3-Oxodecanoyl-[acp] + NADPH (R04534, EC 1.1.1.100). Catalysed by 3-oxoacyl-[acyl-carrier protein] reductase: fabG.
15. (3R)-3-Hydroxydecanoyl-[acyl-carrier protein] <=> trans-Dec-2-enoyl-[acp]. (3R)-3-Hydroxydecanoyl-[acyl-carrier protein] <=> trans-Dec-2-enoyl-[acp] + H2O (R04535, EC 4.2.1.59). Catalysed by 3-hydroxyacyl-[acyl-carrier-protein] dehydratase: fabZ.
16. trans-Dec-2-enoyl-[acp] <=> Decanoyl-[acp]. Decanoyl-[acp] + NAD+ <=> trans-Dec-2-enoyl-[acp] + NADH + H+ (R04961, EC 1.3.1.9). Catalysed by enoyl-[acyl-carrier protein] reductase I: EP073_02705. Alternatively: Decanoyl-[acp] + NADP+ <=> trans-Dec-2-enoyl-[acp] + NADPH + H+ (R04962, EC 1.3.1.10). Catalysed by enoyl-[acyl-carrier protein] reductase I: EP073_02705.
17. Decanoyl-[acp] + Malonyl-[acyl-carrier protein] => 3-Oxododecanoyl-[acp]. Decanoyl-[acp] + Malonyl-[acyl-carrier protein] <=> 3-Oxododecanoyl-[acp] + CO2 + Acyl-carrier protein (R04963, EC 2.3.1.179). Catalysed by 3-oxoacyl-[acyl-carrier-protein] synthase II: fabF.
18. 3-Oxododecanoyl-[acp] <=> (3R)-3-Hydroxydodecanoyl-[acyl-carrier protein]. (3R)-3-Hydroxydodecanoyl-[acyl-carrier protein] + NADP+ <=> 3-Oxododecanoyl-[acp] + NADPH + H+ (R04964, EC 1.1.1.100). Catalysed by 3-oxoacyl-[acyl-carrier protein] reductase: fabG.
19. (3R)-3-Hydroxydodecanoyl-[acyl-carrier protein] <=> trans-Dodec-2-enoyl-[acp]. (3R)-3-Hydroxydodecanoyl-[acyl-carrier protein] <=> trans-Dodec-2-enoyl-[acp] + H2O (R04965, EC 4.2.1.59). Catalysed by 3-hydroxyacyl-[acyl-carrier-protein] dehydratase: fabZ.
20. trans-Dodec-2-enoyl-[acp] <=> Dodecanoyl-[acyl-carrier protein]. Dodecanoyl-[acyl-carrier protein] + NAD+ <=> trans-Dodec-2-enoyl-[acp] + NADH + H+ (R04724, EC 1.3.1.9). Catalysed by enoyl-[acyl-carrier protein] reductase I: EP073_02705. Alternatively: Dodecanoyl-[acyl-carrier protein] + NADP+ <=> trans-Dodec-2-enoyl-[acp] + NADPH + H+ (R04725, EC 1.3.1.10). Catalysed by enoyl-[acyl-carrier protein] reductase I: EP073_02705.
21. Dodecanoyl-[acyl-carrier protein] + Malonyl-[acyl-carrier protein] => 3-Oxotetradecanoyl-[acp]. Dodecanoyl-[acyl-carrier protein] + Malonyl-[acyl-carrier protein] <=> 3-Oxotetradecanoyl-[acp] + CO2 + Acyl-carrier protein (R04726, EC 2.3.1.179). Catalysed by 3-oxoacyl-[acyl-carrier-protein] synthase II: fabF.
22. 3-Oxotetradecanoyl-[acp] <=> (3R)-3-Hydroxytetradecanoyl-[acyl-carrier protein]. (3R)-3-Hydroxytetradecanoyl-[acyl-carrier protein] + NADP+ <=> 3-Oxotetradecanoyl-[acp] + NADPH + H+ (R04566, EC 1.1.1.100). Catalysed by 3-oxoacyl-[acyl-carrier protein] reductase: fabG.
23. (3R)-3-Hydroxytetradecanoyl-[acyl-carrier protein] <=> trans-Tetradec-2-enoyl-[acp]. (3R)-3-Hydroxytetradecanoyl-[acyl-carrier protein] <=> trans-Tetradec-2-enoyl-[acp] + H2O (R04568, EC 4.2.1.59). Catalysed by 3-hydroxyacyl-[acyl-carrier-protein] dehydratase: fabZ.
24. trans-Tetradec-2-enoyl-[acp] <=> Tetradecanoyl-[acp]. Tetradecanoyl-[acp] + NAD+ <=> trans-Tetradec-2-enoyl-[acp] + NADH + H+ (R04966, EC 1.3.1.9). Catalysed by enoyl-[acyl-carrier protein] reductase I: EP073_02705. Alternatively: Tetradecanoyl-[acp] + NADP+ <=> trans-Tetradec-2-enoyl-[acp] + NADPH + H+ (R04967, EC 1.3.1.10). Catalysed by enoyl-[acyl-carrier protein] reductase I: EP073_02705.
25. Tetradecanoyl-[acp] + Malonyl-[acyl-carrier protein] => 3-Oxohexadecanoyl-[acp]. Tetradecanoyl-[acp] + Malonyl-[acyl-carrier protein] <=> 3-Oxohexadecanoyl-[acp] + CO2 + Acyl-carrier protein (R04968, EC 2.3.1.179). Catalysed by 3-oxoacyl-[acyl-carrier-protein] synthase II: fabF.
26. 3-Oxohexadecanoyl-[acp] <=> (3R)-3-Hydroxypalmitoyl-[acyl-carrier protein]. (3R)-3-Hydroxypalmitoyl-[acyl-carrier protein] + NADP+ <=> 3-Oxohexadecanoyl-[acp] + NADPH + H+ (R04543, EC 1.1.1.100). Catalysed by 3-oxoacyl-[acyl-carrier protein] reductase: fabG.
27. (3R)-3-Hydroxypalmitoyl-[acyl-carrier protein] <=> trans-Hexadec-2-enoyl-[acp]. (3R)-3-Hydroxypalmitoyl-[acyl-carrier protein] <=> trans-Hexadec-2-enoyl-[acp] + H2O (R04544, EC 4.2.1.59). Catalysed by 3-hydroxyacyl-[acyl-carrier-protein] dehydratase: fabZ.
28. trans-Hexadec-2-enoyl-[acp] <=> Hexadecanoyl-[acp]. Hexadecanoyl-[acp] + NAD+ <=> trans-Hexadec-2-enoyl-[acp] + NADH + H+ (R04969, EC 1.3.1.9). Catalysed by enoyl-[acyl-carrier protein] reductase I: EP073_02705. Alternatively: Hexadecanoyl-[acp] + NADP+ <=> trans-Hexadec-2-enoyl-[acp] + NADPH + H+ (R04970, EC 1.3.1.10). Catalysed by enoyl-[acyl-carrier protein] reductase I: EP073_02705.

[Fatty acid biosynthesis, initiation (module M00082, complete in this genome)]
1. Acetyl-CoA <=> Malonyl-CoA. ATP + Acetyl-CoA + HCO3- <=> ADP + Orthophosphate + Malonyl-CoA (R00742, EC 6.4.1.2). Catalysed by acetyl-CoA carboxylase, biotin carboxylase subunit: accC (EP073_09475), accC (EP073_12910); acetyl-CoA carboxylase carboxyl transferase subunit alpha: EP073_05540; acetyl-CoA carboxylase carboxyl transferase subunit beta: EP073_09010; acetyl-CoA carboxylase biotin carboxyl carrier protein: accB (EP073_12915).
2. Malonyl-CoA => Malonyl-[acyl-carrier protein]. Malonyl-CoA + Acyl-carrier protein <=> CoA + Malonyl-[acyl-carrier protein] (R01626, EC 2.3.1.39). Catalysed by [acyl-carrier-protein] S-malonyltransferase: fabD (EP073_00360).
3. From the substrate of step 1: Acetyl-CoA => Acetyl-[acyl-carrier protein]. Reaction R01624. No gene is listed for this step.
4. Acetyl-[acyl-carrier protein] + Malonyl-[acyl-carrier protein] => Acetoacetyl-[acp]. Reaction R04355 (fabF), as in step 1 of module M00083.
- Alternative to steps 3-4: Acetyl-CoA + Malonyl-[acyl-carrier protein] => Acetoacetyl-[acp]. Acetyl-CoA + Malonyl-[acyl-carrier protein] <=> Acetoacetyl-[acp] + CoA + CO2 (R10707, EC 2.3.1.180). Catalysed by 3-oxoacyl-[acyl-carrier-protein] synthase III: EP073_00355.

[Further reactions]
- Hexadecanoic acid => Palmitoyl-CoA. ATP + Hexadecanoic acid + CoA <=> AMP + Palmitoyl-CoA + Diphosphate (R01280, EC 6.2.1.3). Catalysed by long-chain-fatty-acid---CoA ligase: EP073_06925, EP073_07310, EP073_08085.
- Acyl-[acyl-carrier protein] + Malonyl-[acyl-carrier protein] => 3-Oxoacyl-[acyl-carrier protein]. Acyl-[acyl-carrier protein] + Malonyl-[acyl-carrier protein] <=> 3-Oxoacyl-[acyl-carrier protein] + CO2 + Acyl-carrier protein (R02768, EC 2.3.1.179). Catalysed by 3-oxoacyl-[acyl-carrier-protein] synthase II: fabF.
- 3-Oxoacyl-[acyl-carrier protein] <=> (3R)-3-Hydroxyacyl-[acyl-carrier protein]. (3R)-3-Hydroxyacyl-[acyl-carrier protein] + NADP+ <=> 3-Oxoacyl-[acyl-carrier protein] + NADPH + H+ (R02767, EC 1.1.1.100). Catalysed by 3-oxoacyl-[acyl-carrier protein] reductase: fabG.
- (3R)-3-Hydroxyacyl-[acyl-carrier protein] <=> trans-2,3-Dehydroacyl-[acyl-carrier protein]. (3R)-3-Hydroxyacyl-[acyl-carrier protein] <=> trans-2,3-Dehydroacyl-[acyl-carrier protein] + H2O (R10208, EC 4.2.1.59). Catalysed by 3-hydroxyacyl-[acyl-carrier-protein] dehydratase: fabZ.
- trans-2,3-Dehydroacyl-[acyl-carrier protein] <=> Acyl-[acyl-carrier protein]. Acyl-[acyl-carrier protein] + NAD+ <=> trans-2,3-Dehydroacyl-[acyl-carrier protein] + NADH + H+ (R01403, EC 1.3.1.9). Catalysed by enoyl-[acyl-carrier protein] reductase I: EP073_02705.
- trans-2,3-Dehydroacyl-[acyl-carrier protein] <=> Acyl-[acyl-carrier protein]. Acyl-[acyl-carrier protein] + NADP+ <=> trans-2,3-Dehydroacyl-[acyl-carrier protein] + NADPH + H+ (R01404, EC 1.3.1.10). Catalysed by enoyl-[acyl-carrier protein] reductase I: EP073_02705.
- Hexadecanoyl-[acp] + Malonyl-[acyl-carrier protein] => 3-Oxostearoyl-[acp]. Hexadecanoyl-[acp] + Malonyl-[acyl-carrier protein] <=> 3-Oxostearoyl-[acp] + Acyl-carrier protein + CO2 (R07762, EC 2.3.1.179). Catalysed by 3-oxoacyl-[acyl-carrier-protein] synthase II: fabF.
- 3-Oxostearoyl-[acp] <=> (3R)-3-Hydroxyoctadecanoyl-[acyl-carrier protein]. 3-Oxostearoyl-[acp] + NADPH + H+ <=> (3R)-3-Hydroxyoctadecanoyl-[acyl-carrier protein] + NADP+ (R07763, EC 1.1.1.100). Catalysed by 3-oxoacyl-[acyl-carrier protein] reductase: fabG.
- (3R)-3-Hydroxyoctadecanoyl-[acyl-carrier protein] <=> (2E)-Octadecenoyl-[acp]. (3R)-3-Hydroxyoctadecanoyl-[acyl-carrier protein] <=> (2E)-Octadecenoyl-[acp] + H2O (R07764, EC 2.3.1.-, 4.2.1.-). Catalysed by 3-hydroxyacyl-[acyl-carrier-protein] dehydratase: fabZ.
- (2E)-Octadecenoyl-[acp] <=> Octadecanoyl-[acyl-carrier protein]. (2E)-Octadecenoyl-[acp] + NADH + H+ <=> Octadecanoyl-[acyl-carrier protein] + NAD+ (R07765, EC 1.3.1.9). Catalysed by enoyl-[acyl-carrier protein] reductase I: EP073_02705.
- Long-chain fatty acid => Long-chain acyl-CoA. ATP + Long-chain fatty acid + CoA <=> AMP + Diphosphate + Long-chain acyl-CoA (R00390, EC 6.2.1.3). Catalysed by long-chain-fatty-acid---CoA ligase: EP073_06925, EP073_07310, EP073_08085.

[Other genes on the map]
- EP073_00370: acyl carrier protein [K02078]

[Modules complete in this genome]
- beta-Oxidation, acyl-CoA synthesis (M00086)
- Fatty acid biosynthesis, initiation (M00082)
- Fatty acid biosynthesis, elongation (M00083)
